L-histidine biosynthesis in Anoxybacteroides tepidamans

Class: Amino-acid biosynthesis. Proteins placed by automatic annotation (unreviewed entries).

Sub-pathway: L-histidine from 5-phospho-alpha-D-ribose 1-diphosphate
Step 1 of 9: ATP phosphoribosyltransferase (EC 2.4.2.17). Genes: hisG (HNQ34_001391, A0A7W8MUW1)
  1-(5-phospho-beta-D-ribosyl)-ATP + diphosphate = 5-phospho-alpha-D-ribose 1-diphosphate + ATP [RHEA:18473]
Step 3 of 9: phosphoribosyl-AMP cyclohydrolase (EC 3.5.4.19); phosphoribosyl-ATP diphosphatase (EC 3.6.1.31). Genes: hisI (HNQ34_001397, A0A7W8IPL6)
  1-(5-phospho-beta-D-ribosyl)-5'-AMP + H2O = 1-(5-phospho-beta-D-ribosyl)-5-[(5-phospho-beta-D-ribosylamino)methylideneamino]imidazole-4-carboxamide [RHEA:20049]
  1-(5-phospho-beta-D-ribosyl)-ATP + H2O = 1-(5-phospho-beta-D-ribosyl)-5'-AMP + diphosphate + H(+) [RHEA:22828]
Step 4 of 9: 1-(5-phosphoribosyl)-5-[(5-phosphoribosylamino)methylideneamino]imidazole-4-carboxamide isomerase (EC 5.3.1.16). Genes: hisA (HNQ34_001395, A0A7W8IPN1)
  1-(5-phospho-beta-D-ribosyl)-5-[(5-phospho-beta-D-ribosylamino)methylideneamino]imidazole-4-carboxamide = 5-[(5-phospho-1-deoxy-D-ribulos-1-ylimino)methylamino]-1-(5-phospho-beta-D-ribosyl)imidazole-4-carboxamide [RHEA:15469]
Step 5 of 9: imidazole glycerol-phosphate synthase (EC 4.3.2.10). Genes: hisF (HNQ34_001396, A0A7W8IPM4)
  5-[(5-phospho-1-deoxy-D-ribulos-1-ylimino)methylamino]-1-(5-phospho-beta-D-ribosyl)imidazole-4-carboxamide + L-glutamine = D-erythro-1-(imidazol-4-yl)glycerol 3-phosphate + 5-amino-1-(5-phospho-beta-D-ribosyl)imidazole-4-carboxamide + L-glutamate + H(+) [RHEA:24793]
Step 5 of 9: imidazole glycerol-phosphate synthase (EC 4.3.2.10); glutaminase (EC 3.5.1.2). Genes: hisH (HNQ34_001394, A0A7W8IQW9)
  5-[(5-phospho-1-deoxy-D-ribulos-1-ylimino)methylamino]-1-(5-phospho-beta-D-ribosyl)imidazole-4-carboxamide + L-glutamine = D-erythro-1-(imidazol-4-yl)glycerol 3-phosphate + 5-amino-1-(5-phospho-beta-D-ribosyl)imidazole-4-carboxamide + L-glutamate + H(+) [RHEA:24793]
  L-glutamine + H2O = L-glutamate + NH4(+) [RHEA:15889]
Step 6 of 9: imidazoleglycerol-phosphate dehydratase (EC 4.2.1.19). Genes: hisB (HNQ34_001393, A0A7W8MW52)
  D-erythro-1-(imidazol-4-yl)glycerol 3-phosphate = 3-(imidazol-4-yl)-2-oxopropyl phosphate + H2O [RHEA:11040]
Step 7 of 9: histidinol-phosphate transaminase (EC 2.6.1.9). Genes: hisC (HNQ34_000473, A0A7W8MUN7)
  L-histidinol phosphate + 2-oxoglutarate = 3-(imidazol-4-yl)-2-oxopropyl phosphate + L-glutamate [RHEA:23744]
Step 8 of 9: histidinol-phosphatase (EC 3.1.3.15). Genes: HNQ34_000530 (A0A7W8IMX7), HNQ34_001571 (A0A7W8IRP0)
  L-histidinol phosphate + H2O = L-histidinol + phosphate [RHEA:14465]
Step 9 of 9: histidinol dehydrogenase (EC 1.1.1.23). Genes: hisD (HNQ34_001392, A0A7W8MUJ3)
  L-histidinol + 2 NAD(+) + H2O = L-histidine + 2 NADH + 3 H(+) [RHEA:20641]

Not placed at a step:
Other members. Genes: hisZ (HNQ34_001390, A0A7W8MUA5)
